Organism: Agrobacterium tomkonis CFBP 6623. Proteins placed by automatic annotation (unreviewed entries).

Sub-pathway: xanthine from guanine
Step 1 of 1: guanine deaminase (EC 3.5.4.3). Genes: guaD (AGR3A_Cc140001, A0A1S7NPB1)
  guanine + H2O + H(+) = xanthine + NH4(+) [RHEA:14665]

Pathway: guanine degradation (purine metabolism) in Agrobacterium tomkonis CFBP 6623.
